Gluconeogenesis in Bradyrhizobium niftali

Class: Carbohydrate biosynthesis. Proteins placed by automatic annotation (unreviewed entries).

Member: fructose-bisphosphatase (EC 3.1.3.11); fructose-bisphosphate aldolase (EC 4.1.2.13). Genes: fbp (E4K65_00040, A0A4Y9M680)
  beta-D-fructose 1,6-bisphosphate + H2O = beta-D-fructose 6-phosphate + phosphate [RHEA:11064]
  beta-D-fructose 1,6-bisphosphate = D-glyceraldehyde 3-phosphate + dihydroxyacetone phosphate [RHEA:14729]
Member: triose-phosphate isomerase (EC 5.3.1.1). Genes: tpiA (E4K65_17415, A0A4Y9LVM5)
  D-glyceraldehyde 3-phosphate = dihydroxyacetone phosphate [RHEA:18585]
Member: phosphoenolpyruvate carboxykinase (ATP) (EC 4.1.1.49). Genes: pckA (E4K65_43330, A0A4Y9L7T3)
  oxaloacetate + ATP = phosphoenolpyruvate + ADP + CO2 [RHEA:18617]
